# Histidine metabolism - Natrialbaceae archaeon AArc-T1-2
KEGG pathway nara00340
Organism: Natrialbaceae archaeon AArc-T1-2 (Prokaryotes > Archaea > Methanobacteriota > Natrarchaeobaculum)
Genes are placed on KEGG's reference pathway by orthology. The organism may not use every step.
Class: Metabolism > Amino acid metabolism

Histidine degradation, histidine => N-formiminoglutamate => glutamate (module M00045, complete in this genome):
1) L-Histidine => Urocanate. L-Histidine <=> Urocanate + Ammonia (R01168, EC 4.3.1.3). Catalysed by histidine ammonia-lyase: hutH (QQ977_02235).
2) Urocanate => 4-Imidazolone-5-propanoate. 4-Imidazolone-5-propanoate <=> Urocanate + H2O (R02914, EC 4.2.1.49). Catalysed by urocanate hydratase: hutU (QQ977_10435).
3) 4-Imidazolone-5-propanoate => N-Formimino-L-glutamate. 4-Imidazolone-5-propanoate + H2O <=> N-Formimino-L-glutamate (R02288, EC 3.5.2.7). Catalysed by imidazolonepropionase: hutI (QQ977_10445).
4) N-Formimino-L-glutamate => N-Formyl-L-glutamate. Reaction R02286. No gene is listed for this step.
5) N-Formyl-L-glutamate => L-Glutamate. Reaction R00525. No gene is listed for this step.
* Alternative to steps 4-5: N-Formimino-L-glutamate => L-Glutamate. N-Formimino-L-glutamate + H2O <=> L-Glutamate + Formamide (R02285, EC 3.5.3.8). Catalysed by formiminoglutamase: hutG (QQ977_10440).

Histidine biosynthesis, PRPP => histidine (module M00026, partly present):
1) 5-Phospho-alpha-D-ribose 1-diphosphate <=> 1-(5-Phospho-D-ribosyl)-ATP. 1-(5-Phospho-D-ribosyl)-ATP + Diphosphate <=> ATP + 5-Phospho-alpha-D-ribose 1-diphosphate (R01071, EC 2.4.2.17). Catalysed by ATP phosphoribosyltransferase: hisG (QQ977_00200).
2) 1-(5-Phospho-D-ribosyl)-ATP => Phosphoribosyl-AMP. 1-(5-Phospho-D-ribosyl)-ATP + H2O <=> Phosphoribosyl-AMP + Diphosphate (R04035, EC 3.6.1.31). Catalysed by phosphoribosyl-ATP pyrophosphohydrolase: hisE (QQ977_05730).
3) Phosphoribosyl-AMP => 5-(5-Phospho-D-ribosylaminoformimino)-1-(5-phosphoribosyl)-imidazole-4-carboxamide. Phosphoribosyl-AMP + H2O <=> 5-(5-Phospho-D-ribosylaminoformimino)-1-(5-phosphoribosyl)-imidazole-4-carboxamide (R04037, EC 3.5.4.19). Catalysed by phosphoribosyl-AMP cyclohydrolase: hisI (QQ977_08295).
4) 5-(5-Phospho-D-ribosylaminoformimino)-1-(5-phosphoribosyl)-imidazole-4-carboxamide <=> N-(5'-Phospho-D-1'-ribulosylformimino)-5-amino-1-(5''-phospho-D-ribosyl)-4-imidazolecarboxamide (R04640, EC 5.3.1.16). Catalysed by phosphoribosylformimino-5-aminoimidazole carboxamide ribotide isomerase: hisA (QQ977_08510).
5) N-(5'-Phospho-D-1'-ribulosylformimino)-5-amino-1-(5''-phospho-D-ribosyl)-4-imidazolecarboxamide => D-erythro-1-(Imidazol-4-yl)glycerol 3-phosphate. N-(5'-Phospho-D-1'-ribulosylformimino)-5-amino-1-(5''-phospho-D-ribosyl)-4-imidazolecarboxamide + L-Glutamine <=> D-erythro-1-(Imidazol-4-yl)glycerol 3-phosphate + 1-(5'-Phosphoribosyl)-5-amino-4-imidazolecarboxamide + L-Glutamate (R04558, EC 4.3.2.10). Catalysed by imidazole glycerol-phosphate synthase subunit HisF: hisF (QQ977_15485); imidazole glycerol-phosphate synthase subunit HisH: hisH (QQ977_07995).
6) D-erythro-1-(Imidazol-4-yl)glycerol 3-phosphate => 3-(Imidazol-4-yl)-2-oxopropyl phosphate. D-erythro-1-(Imidazol-4-yl)glycerol 3-phosphate <=> 3-(Imidazol-4-yl)-2-oxopropyl phosphate + H2O (R03457, EC 4.2.1.19). Catalysed by imidazoleglycerol-phosphate dehydratase: hisB (QQ977_08500).
7) 3-(Imidazol-4-yl)-2-oxopropyl phosphate <=> L-Histidinol phosphate. L-Histidinol phosphate + 2-Oxoglutarate <=> 3-(Imidazol-4-yl)-2-oxopropyl phosphate + L-Glutamate (R03243, EC 2.6.1.9). Catalysed by histidinol-phosphate aminotransferase: hisC (QQ977_01955).
8) L-Histidinol phosphate => L-Histidinol. Reaction R03013. No gene is listed for this step.
9) L-Histidinol => L-Histidinal. L-Histidinol + NAD+ <=> L-Histidinal + NADH + H+ (R03012, EC 1.1.1.23). Catalysed by histidinol dehydrogenase: hisD (QQ977_13715), hisD (QQ977_16485).
10) L-Histidinal => L-Histidine. L-Histidinal + H2O + NAD+ <=> L-Histidine + NADH + H+ (R01163, EC 1.1.1.23). Catalysed by histidinol dehydrogenase: hisD.

Further reactions:
* Imidazole-4-acetaldehyde => Imidazole-4-acetate. Imidazole-4-acetaldehyde + NAD+ + H2O <=> Imidazole-4-acetate + NADH + H+ (R04065, EC 1.2.1.3). Catalysed by aldehyde dehydrogenase (NAD+): QQ977_14080, QQ977_16370.

Modules complete in this genome:
* Histidine degradation, histidine => N-formiminoglutamate => glutamate (M00045)
